Chlorella Ohadii GEM (fayazsoleymani/c_ohadii_GEM): superpathway of pyrimidine deoxyribonucleotides de novo biosynthesis (E. coli)
Organism: Chlorella ohadii
7 reactions and 13 genes.
The model file names no subsystems; reactions are grouped by the subsystem or pathway that their identifiers have in BiGG, VMH, KEGG or MetaCyc, so a group may be only a fragment of its pathway.

- 5-(methylsulfanyl)-alpha-D-ribose + ATP -> S-methyl-5-thio-alpha-D-ribose 1-phosphate + H+ + ADP in the cytoplasm. MTR kinase;5'-methylthioribose kinase (EC 2.7.1.100), encoded by KAI7845849.1.
- dUDP [cytoplasm] + ATP [cytoplasm] -> pmet_DUDPKIN-RXN [0]. dUDP kinase (EC 2.7.4.6), encoded by (KAI7844367.1 and KAI7845218.1) or KAI7840054.1.
- C36-phenolphthiodiolenone A + H+ + NADPH -> C36-phenolphthiodiolone A + NADP+ in the mitochondrion. C36-phenolphthiodiolenone A reductase, encoded by KAI7842589.1.
- H2O [mitochondrion] + dUTP [mitochondrion] + 5.79014e-05 prot_KAI7843526.1 [0] -> H+ [mitochondrion] + diphosphate [mitochondrion] + dUMP [mitochondrion]. dUTP diphosphatase;dUTP pyrophosphohydrolase;deoxyuridine 5'-triphosphate nucleotidohydrolase (EC 3.6.1.23, 3.6.1.9), encoded by KAI7844965.1.
- Acceptor + glycine + GTP + METHYLENE-THF-GLU-N + H2O + tRNA-2-thiouridine34 -> DIHYDROFOLATE-GLU-N + Donor-H2 + GDP + tRNA-containing-5-CarbMeAminome-2-ThioU + phosphate + 2 H+ in the cytoplasm. 5-carboxymethylaminomethyluridine-tRNA synthase, encoded by KAI7840665.1 or KAI7843456.1 or KAI7843457.1.
- 4alpha,14alpha-dimethyl-5alpha-cholesta-8,24-dien-3beta-ol + 3 oxygen + 3 Red-NADPH-Hemoprotein-Reductases -> 4alpha-methyl-5alpha-cholesta-8,14,24-trien-3beta-ol + H+ + 4 H2O + 3 Ox-NADPH-Hemoprotein-Reductases + formate in the endoplasmicReticulum. 4alpha,14alpha-dimethyl-5alpha-cholesta-8,24-dien-3beta-ol demethylase (EC 1.14.14.154), encoded by KAI7840258.1.
- Ubiquitin-C-Terminal-Glycine + Ubiquitin-activating-protein-E1-L-cys + ATP -> AMP + diphosphate + S-ubiquitinyl-UAP-E1-L-cysteine in the cytoplasm. ubiquitin-activating enzyme;ubiquitin:[E1 ubiquitin-activating enzyme] ligase;NEDD8-activating enzyme E1 catalytic subunit (EC 6.2.1.45), encoded by KAI7835774.1 or KAI7836785.1 or KAI7841014.1.

Genes: KAI7845849.1, KAI7844367.1, KAI7845218.1, KAI7840054.1, KAI7842589.1, KAI7844965.1, KAI7840665.1, KAI7843456.1, KAI7843457.1, KAI7840258.1, KAI7835774.1, KAI7836785.1, KAI7841014.1